# Glioma - Dipodomys spectabilis (banner-tailed kangaroo rat)
KEGG pathway dsp05214
Organism: Dipodomys spectabilis (banner-tailed kangaroo rat) (Eukaryotes > Animals > Mammals > Rodents)
Projected from a reference pathway through KEGG orthologs, so not all of it need apply to this organism.
Class: Human Diseases > Cancer: specific types

[Interactions and regulation (reference wiring, genes placed by orthology)]
  Egf activates Egfr.
  Egfr activates Plcg1 and Shc1 group (Shc1, Shc2, Shc3, Shc4) by phosphorylation.
  Egfr activates Pik3cb group (Pik3cb, Pik3ca, Pik3cd, Pik3r2, Pik3r1, 122123339 [PIK3CA_B_D], 122108047 [PIK3R1_2_3]).
  Plcg1 activates D-myo-Inositol 1,4,5-trisphosphate and Diacylglycerol.
  Diacylglycerol activates Prkca/Prkcb/Prkcg.
  Prkca/Prkcb/Prkcg indirectly activates Hras/Kras/Nras.
  Hras/Kras/Nras activates Braf/Raf1/Araf and Pik3cb group.
  Pik3cb group activates Phosphatidylinositol-3,4,5-trisphosphate.
  Phosphatidylinositol-3,4,5-trisphosphate activates Akt2/Akt1/Akt3.
  Akt2/Akt1/Akt3 activates Mtor by phosphorylation.
  Braf/Raf1/Araf activates Map2k1/Map2k2 by phosphorylation.
  Map2k1/Map2k2 activates Mapk1/Mapk3 by phosphorylation.
  Shc1 group activates Grb2.
  Grb2 activates Sos1/Sos2.
  Sos1/Sos2 activates Hras/Kras/Nras.
  Tgfa activates Egfr.
  Pdgfa/Pdgfb activates Pdgfra/Pdgfrb.
  Pdgfra/Pdgfrb activates Plcg1 and Shc1 group by phosphorylation.
  Pdgfra/Pdgfrb activates Pik3cb group.
  Igf1 activates Igf1r.
  Igf1r activates Plcg1 and Shc1 group by phosphorylation.
  Igf1r activates Pik3cb group.
  Calcium cation activates Calm2 group (Calm2, Calml3, Calml5, Calm1, Calml4, Calm3, 122124059 [CALM], 122126861 [CALM]) and Prkca/Prkcb/Prkcg.
  Calm2 group activates Camk1 group (Camk1, Camk1g, Camk1d, Camk2g, Camk2a, Camk2d, Camk2b, Camk4).
  Camk1 group indirectly activates Hras/Kras/Nras.
  122118979 [CDKN2A] has lost its interaction with Mdm2.
  Mdm2 inhibits Tp53.
  Tp53 induces expression of Cdkn1a.
  Cdkn1a inhibits the complex of Ccnd1 + Cdk4/Cdk6.
  The complex of Ccnd1 + Cdk4/Cdk6 phosphorylates Rb1.
  Rb1 dissociates from E2f1/E2f2/E2f3.
  Pten has lost its interaction with Phosphatidylinositol-3,4,5-trisphosphate.
  D-myo-Inositol 1,4,5-trisphosphate activates Plcg1.
  122118979 [CDKN2A] has lost its interaction with the complex of Ccnd1 + Cdk4/Cdk6.
  Tp53 has lost its interaction with Cdkn1a, Gadd45b/Gadd45a/Gadd45g, Bax, Bak1, Ddb2 and Polk.
  The complex of Ccnd1 + Cdk4/Cdk6 phosphorylates Rb1.

[Genes]
  Pik3cb (122095294): phosphatidylinositol 4,5-bisphosphate 3-kinase catalytic subunit beta isoform [K00922; EC 2.7.1.153]
  Pik3ca (122107232): phosphatidylinositol 4,5-bisphosphate 3-kinase catalytic subunit alpha isoform [K00922; EC 2.7.1.153]
  Pik3cd (122121501): phosphatidylinositol 4,5-bisphosphate 3-kinase catalytic subunit delta isoform isoform X1 [K00922; EC 2.7.1.153]
  122123339: phosphatidylinositol 4,5-bisphosphate 3-kinase catalytic subunit delta isoform-like [K00922; EC 2.7.1.153]
  Pten (122115868): phosphatidylinositol 3,4,5-trisphosphate 3-phosphatase and dual-specificity protein phosphatase PTEN [K01110; EC 3.1.3.16, 3.1.3.48, 3.1.3.67]
  Plcg1 (122120202): 1-phosphatidylinositol 4,5-bisphosphate phosphodiesterase gamma-1 [K01116; EC 3.1.4.11]
  Cdk4 (122124085): cyclin-dependent kinase 4 [K02089; EC 2.7.11.22]
  Cdk6 (122111839): cyclin-dependent kinase 6 [K02091; EC 2.7.11.22]
  Bax (122125840): apoptosis regulator BAX [K02159]
  Calm2 (122104536): calmodulin-2 [K02183]
  Calml3 (122113235): calmodulin-like protein 3 [K02183]
  Calml5 (122113280): calmodulin-like protein 5 [K02183]
  Calm1 (122118832): calmodulin-1 [K02183]
  Calml4 (122122996): calmodulin-like protein 4 isoform X1 [K02183]
  122124059: calmodulin-1-like [K02183]
  Calm3 (122125740): calmodulin-3 [K02183]
  122126861: calmodulin-like [K02183]
  Pik3r2 (122100872): LOW QUALITY PROTEIN: phosphatidylinositol 3-kinase regulatory subunit beta [K02649]
  122108047: phosphoinositide-3-kinase regulatory subunit alpha/beta/delta [K02649]
  Pik3r1 (122117343): phosphatidylinositol 3-kinase regulatory subunit alpha isoform X1 [K02649]
  Prkca (122128350): protein kinase C alpha type [K02677; EC 2.7.11.13]
  Hras (122095011): GTPase HRas isoform X1 [K02833]
  Sos1 (122104519): son of sevenless homolog 1 isoform X1 [K03099]
  Sos2 (122106484): son of sevenless homolog 2 [K03099]
  Polk (122117376): DNA polymerase kappa [K03511; EC 2.7.7.7]
  Egf (122127051): pro-epidermal growth factor [K04357]
  Pdgfa (122113621): platelet-derived growth factor subunit A isoform X1 [K04359]
  Egfr (122112209): epidermal growth factor receptor isoform X1 [K04361; EC 2.7.10.1]
  Pdgfra (122106871): platelet-derived growth factor receptor alpha [K04363; EC 2.7.10.1]
  Grb2 (122128376): growth factor receptor-bound protein 2 isoform X1 [K04364]
  Braf (122105936): serine/threonine-protein kinase B-raf isoform X1 [K04365; EC 2.7.11.1]
  Raf1 (122107826): RAF proto-oncogene serine/threonine-protein kinase isoform X1 [K04366; EC 2.7.11.1]
  Map2k1 (122114391): dual specificity mitogen-activated protein kinase kinase 1 isoform X1 [K04368; EC 2.7.12.2]
  Map2k2 (122099331): dual specificity mitogen-activated protein kinase kinase 2 [K04369; EC 2.7.12.2]
  Mapk1 (122095844): mitogen-activated protein kinase 1 [K04371; EC 2.7.11.24]
  Mapk3 (122096287): mitogen-activated protein kinase 3 [K04371; EC 2.7.11.24]
  Gadd45b (122099301): growth arrest and DNA damage-inducible protein GADD45 beta [K04402]
  Gadd45a (122104319): growth arrest and DNA damage-inducible protein GADD45 alpha [K04402]
  Gadd45g (122113654): growth arrest and DNA damage-inducible protein GADD45 gamma [K04402]
  Tp53 (122100440): cellular tumor antigen p53 [K04451]
  Akt2 (122097416): RAC-beta serine/threonine-protein kinase [K04456; EC 2.7.11.1]
  Akt1 (122101263): RAC-alpha serine/threonine-protein kinase [K04456; EC 2.7.11.1]
  Akt3 (122126696): RAC-gamma serine/threonine-protein kinase isoform X1 [K04456; EC 2.7.11.1]
  Ccnd1 (122099882): G1/S-specific cyclin-D1 [K04503]
  Camk2g (122116510): calcium/calmodulin-dependent protein kinase type II subunit gamma isoform X1 [K04515; EC 2.7.11.17]
  Camk2a (122118130): calcium/calmodulin-dependent protein kinase type II subunit alpha isoform X1 [K04515; EC 2.7.11.17]
  Camk2d (122123175): calcium/calmodulin-dependent protein kinase type II subunit delta isoform X1 [K04515; EC 2.7.11.17]
  Camk2b (122128054): calcium/calmodulin-dependent protein kinase type II subunit beta [K04515; EC 2.7.11.17]
  Igf1r (122123999): insulin-like growth factor 1 receptor isoform X1 [K05087; EC 2.7.10.1]
  Pdgfrb (122118168): platelet-derived growth factor receptor beta [K05089; EC 2.7.10.1]
  Igf1 (122119198): insulin-like growth factor I isoform X1 [K05459]
  Camk4 (122118075): calcium/calmodulin-dependent protein kinase type IV [K05869; EC 2.7.11.17]
  Shc1 (122109169): SHC-transforming protein 1 isoform X1 [K06279]
  Rb1 (122112815): retinoblastoma-associated protein [K06618]
  E2f3 (122107009): transcription factor E2F3 isoform X1 [K06620]
  122118979: cyclin-dependent kinase inhibitor 2A [K06621]
  Cdkn1a (122111380): cyclin-dependent kinase inhibitor 1 [K06625]
  Mdm2 (122124078): E3 ubiquitin-protein ligase Mdm2 isoform X1 [K06643; EC 2.3.2.27]
  Mtor (122121508): serine/threonine-protein kinase mTOR [K07203; EC 2.7.11.1]
  Kras (122098841): GTPase KRas isoform X1 [K07827]
  Nras (122118367): GTPase NRas [K07828]
  Tgfa (122125176): protransforming growth factor alpha [K08774]
  Camk1 (122108121): calcium/calmodulin-dependent protein kinase type 1 [K08794; EC 2.7.11.17]
  Camk1g (122109507): calcium/calmodulin-dependent protein kinase type 1G [K08794; EC 2.7.11.17]
  Camk1d (122113053): calcium/calmodulin-dependent protein kinase type 1D isoform X1 [K08794; EC 2.7.11.17]
  Araf (122098764): serine/threonine-protein kinase A-Raf [K08845; EC 2.7.11.1]
  E2f2 (122115181): transcription factor E2F2 isoform X1 [K09389]
  Ddb2 (122104989): DNA damage-binding protein 2 [K10140]
  Bak1 (122111128): bcl-2 homologous antagonist/killer isoform X1 [K14021]
  Pdgfb (122123581): platelet-derived growth factor subunit B [K17386]
  Shc2 (122122823): SHC-transforming protein 2 [K17447]
  Shc3 (122113790): SHC-transforming protein 3 [K17448]
  Shc4 (122114464): LOW QUALITY PROTEIN: SHC-transforming protein 4 [K17449]
  E2f1 (122120305): transcription factor E2F1 isoform X1 [K17454]
  Prkcb (122116145): protein kinase C beta type isoform X1 [K19662; EC 2.7.11.13]
  Prkcg (122110671): protein kinase C gamma type isoform X1 [K19663; EC 2.7.11.13]
